Transport, Outer Membrane Porin in Xenorhabdus doucetiae FRM16 (part 2 of 2)
Subsystem of EMBL GEMs Xenorhabdus doucetiae FRM16, a genome-scale metabolic model of Xenorhabdus doucetiae FRM16. It holds 236 reactions and 9 genes.
The model file names no subsystems; reactions are grouped by the subsystem or pathway that their identifiers have in BiGG, VMH, KEGG or MetaCyc, so a group may be only a fragment of its pathway.

118. Glycerol-3-phosphate transport via diffusion (extracellular to periplasm)
   Glycerol 3-phosphate [extracellular space] ⇌ Glycerol 3-phosphate [periplasm]
   Genes: WP_045968828.1 or WP_045973381.1

119. Glycolate transport via diffusion (extracellular to periplasm)
   Glycolate [extracellular space] ⇌ Glycolate [periplasm]
   Genes: WP_045968828.1 or WP_045973381.1

120. Glycerol transport via diffusion (extracellular to periplasm)
   Glycerol [extracellular space] ⇌ Glycerol [periplasm]
   Genes: WP_045968828.1 or WP_045970632.1 or WP_045971421.1 or WP_045973381.1

121. Glycine transport via diffusion (extracellular to periplasm)
   Glycine [extracellular space] ⇌ Glycine [periplasm]
   Genes: WP_045968828.1 or WP_045973381.1

122. GMP transport via diffusion (extracellular to periplasm)
   GMP [extracellular space] ⇌ GMP [periplasm]
   Genes: WP_045968828.1 or WP_045973381.1

123. Guanosine transport via diffusion (extracellular to periplasm)
   Guanosine [extracellular space] ⇌ Guanosine [periplasm]
   Genes: WP_045968828.1 or WP_045973381.1

124. Glutathione transport via diffusion (extracellular to periplasm)
   Reduced glutathione [extracellular space] ⇌ Reduced glutathione [periplasm]
   Genes: WP_045968828.1 or WP_045973381.1

125. GTP transport via diffusion (extracellular to periplasm)
   GTP [extracellular space] ⇌ GTP [periplasm]
   Genes: WP_045968828.1 or WP_045973381.1

126. Hydrogen peroxide transport via diffusion (external)
   Hydrogen peroxide [extracellular space] ⇌ Hydrogen peroxide [periplasm]
   Genes: WP_045968828.1 or WP_045973381.1

127. H2O transport via diffusion (extracellular to periplasm)
   H2O [extracellular space] ⇌ H2O [periplasm]
   Genes: WP_045968828.1 or WP_045970027.1 or WP_045970632.1 or WP_045971421.1 or WP_045973381.1 (can also be spontaneous)

128. H2s transport via diffusion (extracellular to periplasm)
   Hydrogen sulfide [extracellular space] ⇌ Hydrogen sulfide [periplasm]
   Genes: WP_045968828.1 or WP_045973381.1

129. Hydrogen transport via diffusion (extracellular to periplasm)
   H2 [extracellular space] ⇌ H2 [periplasm]
   Genes: WP_045968828.1 or WP_045970632.1 or WP_045971421.1 or WP_045973381.1

130. 3-hydroxycinnamic acid transport via diffusion (extracellular to periplasm)
   3-hydroxycinnamic acid [extracellular space] ⇌ 3-hydroxycinnamic acid [periplasm]
   Genes: WP_045968828.1 or WP_045973381.1

131. Mercury (Hg+2) transport via diffusion (extracellular to periplasm)
   Hg2+ [extracellular space] ⇌ Hg2+ [periplasm]
   Genes: WP_045968828.1 or WP_045973381.1

132. L-histidine transport via diffusion (extracellular to periplasm)
   L-Histidine [extracellular space] ⇌ L-Histidine [periplasm]
   Genes: WP_045968828.1 or WP_045973381.1

133. L-homoserine transport via diffusion (extracellular to periplasm)
   L-Homoserine [extracellular space] ⇌ L-Homoserine [periplasm]
   Genes: WP_045968828.1 or WP_045973381.1

134. 3-(3-hydroxyphenyl)propionate transport via diffusion (extracellular to periplasm)
   3-(3-hydroxy-phenyl)propionate [extracellular space] ⇌ 3-(3-hydroxy-phenyl)propionate [periplasm]
   Genes: WP_045968828.1 or WP_045973381.1

135. Proton transport via diffusion (extracellular to periplasm)
   H+ [extracellular space] ⇌ H+ [periplasm]
   Genes: WP_045968828.1 or WP_045970632.1 or WP_045971421.1 or WP_045973381.1

136. Hexanoate transport via diffusion (extracellular to periplasm)
   Hexanoate (n-C6:0) [extracellular space] ⇌ Hexanoate (n-C6:0) [periplasm]
   Genes: WP_045968828.1 or WP_045973381.1

137. Hypoxanthine transport via diffusion (extracellular to periplasm)
   Hypoxanthine [extracellular space] ⇌ Hypoxanthine [periplasm]
   Genes: WP_045968828.1 or WP_045970632.1 or WP_045971421.1 or WP_045973381.1

138. Citrate transport via diffusion extracellular to periplasm
   Isocitrate [extracellular space] ⇌ Isocitrate [periplasm]
   Genes: WP_045968828.1 or WP_045968832.1 or WP_045973381.1

139. L-isoleucine transport via diffusion (extracellular to periplasm)
   L-Isoleucine [extracellular space] ⇌ L-Isoleucine [periplasm]
   Genes: WP_045968828.1 or WP_045970632.1 or WP_045971421.1 or WP_045973381.1

140. IMP transport via diffusion (extracellular to periplasm)
   IMP [extracellular space] ⇌ IMP [periplasm]
   Genes: WP_045968828.1 or WP_045973381.1

141. Indole transport via diffusion (extracellular to periplasm)
   Indole [extracellular space] ⇌ Indole [periplasm]
   Genes: WP_045968828.1 or WP_045973381.1

142. Inositol transport via diffusion (extracellular to periplasm)
   Myo-Inositol [extracellular space] ⇌ Myo-Inositol [periplasm]
   Genes: WP_045968828.1 or WP_045973381.1

143. Isethionate transport via diffusion (extracellular to periplasm)
   Isethionic acid [extracellular space] ⇌ Isethionic acid [periplasm]
   Genes: WP_045968828.1 or WP_045970632.1 or WP_045971421.1 or WP_045973381.1

144. Potassium transport via diffusion (extracellular to periplasm)
   Potassium [extracellular space] ⇌ Potassium [periplasm]
   Genes: WP_045968828.1 or WP_045970632.1 or WP_045971421.1 or WP_045973381.1

145. L-alanyl-D-glutamate transport via diffusion (extracellular to periplasm)
   L-alanine-D-glutamate [extracellular space] ⇌ L-alanine-D-glutamate [periplasm]
   Genes: WP_045968828.1 or WP_045973381.1

146. L-alanyl-L-glutamate transport via diffusion (extracellular to periplasm)
   L-alanine-L-glutamate [extracellular space] ⇌ L-alanine-L-glutamate [periplasm]
   Genes: WP_045968828.1 or WP_045973381.1

147. Lactose transport via diffusion (extracellular to periplasm)
   Lactose [extracellular space] ⇌ Lactose [periplasm]
   Genes: WP_045968828.1 or WP_045973381.1

148. L-leucine transport via diffusion (extracellular to periplasm)
   L-Leucine [extracellular space] ⇌ L-Leucine [periplasm]
   Genes: WP_045968828.1 or WP_045970632.1 or WP_045971421.1 or WP_045973381.1

149. Lipoate transport via diffusion (extracellular to periplasm)
   Lipoate [extracellular space] ⇌ Lipoate [periplasm]
   Genes: WP_045968828.1 or WP_045973381.1

150. L-lactate transport via diffusion (extracellular to periplasm)
   L-Lactate [extracellular space] ⇌ L-Lactate [periplasm]
   Genes: WP_045968828.1 or WP_045973381.1

151. L-lysine transport via diffusion (extracellular to periplasm)
   L-Lysine [extracellular space] ⇌ L-Lysine [periplasm]
   Genes: WP_045968828.1 or WP_045970632.1 or WP_045971421.1 or WP_045973381.1

152. D-Malate transport via diffusion (extracellular to periplasm)
   D-Malate [extracellular space] ⇌ D-Malate [periplasm]
   Genes: WP_045968828.1 or WP_045973381.1

153. Malate transport via diffusion (extracellular to periplasm)
   L-Malate [extracellular space] ⇌ L-Malate [periplasm]
   Genes: WP_045968828.1 or WP_045973381.1

154. Mannose 6-phosphate transport via diffusion (extracellular to periplasm)
   D-Mannose 6-phosphate [extracellular space] ⇌ D-Mannose 6-phosphate [periplasm]
   Genes: WP_045968828.1 or WP_045973381.1

155. D-mannose transport via diffusion (extracellular to periplasm)
   D-Mannose [extracellular space] ⇌ D-Mannose [periplasm]
   Genes: WP_045968828.1 or WP_045973381.1

156. Melibiose transport via diffusion (extracellular to periplasm)
   Melibiose [extracellular space] ⇌ Melibiose [periplasm]
   Genes: WP_045968828.1 or WP_045973381.1

157. Methanol transport via diffusion (extracellular to periplasm)
   Methanol [extracellular space] ⇌ Methanol [periplasm]
   Genes: WP_045968828.1 or WP_045970632.1 or WP_045971421.1 or WP_045973381.1

158. L-methionine transport via diffusion (extracellular to periplasm)
   L-Methionine [extracellular space] ⇌ L-Methionine [periplasm]
   Genes: WP_045968828.1 or WP_045973381.1

159. Magnesium (Mg+2) transport via diffusion (extracellular to periplasm)
   Magnesium [extracellular space] ⇌ Magnesium [periplasm]
   Genes: WP_045968828.1 or WP_045970632.1 or WP_045971421.1 or WP_045973381.1

160. Minocycline transport via diffusion (extracellular to periplasm)
   Minocycline [extracellular space] ⇌ Minocycline [periplasm]
   Genes: WP_045968828.1 or WP_045973381.1

161. Mannitol transport via diffusion (extracellular to periplasm)
   D-Mannitol [extracellular space] ⇌ D-Mannitol [periplasm]
   Genes: WP_045968828.1 or WP_045973381.1

162. Manganese (Mn+2) transport via diffusion (extracellular to periplasm)
   Mn2+ [extracellular space] ⇌ Mn2+ [periplasm]
   Genes: WP_045968828.1 or WP_045970632.1 or WP_045971421.1 or WP_045973381.1

163. Molybdate transport via diffusion (extracellular to periplasm)
   Molybdate [extracellular space] ⇌ Molybdate [periplasm]
   Genes: WP_045968828.1 or WP_045970632.1 or WP_045971421.1 or WP_045973381.1

164. Methanesulfonate transport via diffusion (extracellular to periplasm)
   Methanesulfonate [extracellular space] ⇌ Methanesulfonate [periplasm]
   Genes: WP_045968828.1 or WP_045970632.1 or WP_045971421.1 or WP_045973381.1

165. Nitrious oxide transport via diffusion (extracellular to periplasm)
   Nitrous oxide [extracellular space] ⇌ Nitrous oxide [periplasm]
   Genes: WP_045968828.1 or WP_045973381.1

166. Nicotinic acid transport via diffusion (extracellular to periplasm)
   Nicotinate [extracellular space] ⇌ Nicotinate [periplasm]
   Genes: WP_045968828.1 or WP_045973381.1

167. Sodium transport via diffusion (extracellular to periplasm)
   Sodium [extracellular space] ⇌ Sodium [periplasm]
   Genes: WP_045968828.1 or WP_045970632.1 or WP_045971421.1 or WP_045973381.1

168. Ammonia transport via diffusion (extracellular to periplasm)
   Ammonium [extracellular space] ⇌ Ammonium [periplasm]
   Genes: WP_045968828.1 or WP_045970632.1 or WP_045971421.1 or WP_045973381.1 (can also be spontaneous)

169. Nickel transport via diffusion (extracellular to periplasm)
   Nickel [extracellular space] ⇌ Nickel [periplasm]
   Genes: WP_045968828.1 or WP_045970632.1 or WP_045971421.1 or WP_045973381.1

170. NMN transport via diffusion (extracellular to periplasm)
   NMN [extracellular space] ⇌ NMN [periplasm]
   Genes: WP_045968828.1 or WP_045973381.1

171. Nitrite transport via diffusion (extracellular to periplasm)
   Nitrite [extracellular space] ⇌ Nitrite [periplasm]
   Genes: WP_045968828.1 or WP_045970632.1 or WP_045971421.1 or WP_045973381.1

172. Nitrate transport via diffusion (extracellular to periplasm)
   Nitrate [extracellular space] ⇌ Nitrate [periplasm]
   Genes: WP_045968828.1 or WP_045970632.1 or WP_045971421.1 or WP_045973381.1

173. Nitric oxide transport via diffusion (extracellular to periplasm)
   Nitric oxide [extracellular space] ⇌ Nitric oxide [periplasm]
   Genes: WP_045968828.1 or WP_045973381.1

174. Oxygen transport via diffusion (extracellular to periplasm)
   O2 [extracellular space] ⇌ O2 [periplasm]
   Genes: WP_045968828.1 or WP_045973381.1

175. Oxaloacetate transport via diffusion extracellular to periplasm, EC 5.3.2.2
   Oxaloacetate [extracellular space] ⇌ Oxaloacetate [periplasm]
   Genes: WP_045968828.1 or WP_045968832.1 or WP_045973381.1

176. Octanoate transport via diffusion (extracellular to periplasm)
   Octanoate (n-C8:0) [extracellular space] ⇌ Octanoate (n-C8:0) [periplasm]
   Genes: WP_045968828.1 or WP_045973381.1

177. Ornithine transport via diffusion (extracellular to periplasm)
   Ornithine [extracellular space] ⇌ Ornithine [periplasm]
   Genes: WP_045968828.1 or WP_045973381.1

178. Orotate transport via diffusion (extracellular to periplasm)
   Orotate [extracellular space] ⇌ Orotate [periplasm]
   Genes: WP_045968828.1 or WP_045973381.1

179. Phenethylacetaldehyde transport via diffusion (extracellular to periplasm)
   Phenylacetaldehyde [extracellular space] ⇌ Phenylacetaldehyde [periplasm]
   Genes: WP_045968828.1 or WP_045973381.1

180. Phenethylamine transport via diffusion (extracellular to periplasm)
   Phenethylamine [extracellular space] ⇌ Phenethylamine [periplasm]
   Genes: WP_045968828.1 or WP_045973381.1

181. L-phenylalanine transport via diffusion (extracellular to periplasm)
   L-Phenylalanine [extracellular space] ⇌ L-Phenylalanine [periplasm]
   Genes: WP_045968828.1 or WP_045973381.1

182. Phosphate transport via diffusion (extracellular to periplasm)
   Phosphate [extracellular space] ⇌ Phosphate [periplasm]
   Genes: WP_045968828.1 or WP_045970632.1 or WP_045971421.1 or WP_045973381.1

183. Pantothenate transport via diffusion (extracellular to periplasm)
   (R)-Pantothenate [extracellular space] ⇌ (R)-Pantothenate [periplasm]
   Genes: WP_045968828.1 or WP_045973381.1

184. Propionate transport via diffusion
   Propionate (n-C3:0) [extracellular space] ⇌ Propionate (n-C3:0) [periplasm]
   Genes: WP_045968828.1 or WP_045970632.1 or WP_045971421.1 or WP_045973381.1

185. 3-phenylpropionate transport via diffusion (extracellular to periplasm)
   Phenylpropanoate [extracellular space] ⇌ Phenylpropanoate [periplasm]
   Genes: WP_045968828.1 or WP_045973381.1

186. Phosphonate transport via diffusion (extracellular to periplasm)
   Phosphonate [extracellular space] ⇌ Phosphonate [periplasm]
   Genes: WP_045968828.1 or WP_045973381.1

187. L-Prolinylglycine transport via diffusion (extracellular to periplasm)
   L-Prolinylglycine [extracellular space] ⇌ L-Prolinylglycine [periplasm]
   Genes: WP_045968828.1 or WP_045973381.1

188. L-proline transport via diffusion (extracellular to periplasm)
   L-Proline [extracellular space] ⇌ L-Proline [periplasm]
   Genes: WP_045968828.1 or WP_045973381.1

189. Phospho-L-serine transport via diffusion (extracellular to periplasm)
   O-Phospho-L-serine [extracellular space] ⇌ O-Phospho-L-serine [periplasm]
   Genes: WP_045968828.1 or WP_045973381.1

190. Putrescine transport via diffusion (extracellular to periplasm)
   Putrescine [extracellular space] ⇌ Putrescine [periplasm]
   Genes: WP_045968828.1 or WP_045973381.1

191. Pyridoxamine transport via diffusion (extracellular)
   Pyridoxamine [extracellular space] ⇌ Pyridoxamine [periplasm]
   Genes: WP_045968828.1 or WP_045973381.1

192. Pyruvate transport via diffusion (extracellular to periplasm)
   Pyruvate [extracellular space] ⇌ Pyruvate [periplasm]
   Genes: WP_045968828.1 or WP_045970632.1 or WP_045971421.1 or WP_045973381.1

193. Quinate transport via diffusion (extracellular to periplasm)
   Quinate [extracellular space] ⇌ Quinate [periplasm]
   Genes: WP_045968828.1 or WP_045973381.1

194. Ribose 5-phosphate transport via diffusion (extracellular to periplasm)
   Alpha-D-Ribose 5-phosphate [extracellular space] ⇌ Alpha-D-Ribose 5-phosphate [periplasm]
   Genes: WP_045968828.1 or WP_045973381.1

195. Raffinose transport transport via diffusion extracellular to periplasm
   Raffinose [extracellular space] ⇌ Raffinose [periplasm]
   Genes: WP_045968828.1 or WP_045968832.1 or WP_045970848.1 or WP_045973381.1

196. Ribose transport via diffusion (extracellular to periplasm)
   D-Ribose [extracellular space] ⇌ D-Ribose [periplasm]
   Genes: WP_045968828.1 or WP_045973381.1

197. L-serine transport via diffusion (extracellular to periplasm)
   L-Serine [extracellular space] ⇌ L-Serine [periplasm]
   Genes: WP_045968828.1 or WP_045973381.1

198. Shikimate transport via diffusion (extracellular to periplasm)
   Shikimate [extracellular space] ⇌ Shikimate [periplasm]
   Genes: WP_045968828.1 or WP_045973381.1

199. Sulfite transport via diffusion (extracellular to periplasm)
   Sulfite [extracellular space] ⇌ Sulfite [periplasm]
   Genes: WP_045968828.1 or WP_045970632.1 or WP_045971421.1 or WP_045973381.1

200. Sulfate transport via diffusion (extracellular to periplasm)
   Sulfate [extracellular space] ⇌ Sulfate [periplasm]
   Genes: WP_045968828.1 or WP_045970632.1 or WP_045971421.1 or WP_045973381.1

201. Spermidine transport via diffusion (extracellular to periplasm)
   Spermidine [extracellular space] ⇌ Spermidine [periplasm]
   Genes: WP_045968828.1 or WP_045973381.1

202. Succinate transport via diffusion (extracellular to periplasm)
   Succinate [extracellular space] ⇌ Succinate [periplasm]
   Genes: WP_045968828.1 or WP_045973381.1

203. Sucrose transport transport via diffusion (extracellular to periplasm)
   Sucrose [extracellular space] ⇌ Sucrose [periplasm]
   Genes: WP_045968828.1 or WP_045973381.1

204. Sucrose transport via permease
   Sucrose [periplasm] → Sucrose [cytosol]
   Genes: WP_045971322.1

205. Sulfoaceate transport via diffusion (extracellular to periplasm)
   Sulfoacetate [extracellular space] ⇌ Sulfoacetate [periplasm]
   Genes: WP_045968828.1 or WP_045970632.1 or WP_045971421.1 or WP_045973381.1

206. D-tartrate transport via diffusion (extracellular to periplasm)
   D-tartrate [extracellular space] ⇌ D-tartrate [periplasm]
   Genes: WP_045968828.1 or WP_045973381.1

207. Taurine transport via diffusion (extracellular to periplasm)
   Taurine [extracellular space] ⇌ Taurine [periplasm]
   Genes: WP_045968828.1 or WP_045970632.1 or WP_045971421.1 or WP_045973381.1

208. Thiocyanate transport via diffusion (extracellular to periplasm)
   Thiocyanate [extracellular space] ⇌ Thiocyanate [periplasm]
   Genes: WP_045968828.1 or WP_045973381.1

209. Tetrathionate transport via diffusion extracellular to periplasm
   Tetrathionate [extracellular space] ⇌ Tetrathionate [periplasm]
   Genes: WP_045968828.1 or WP_045968832.1 or WP_045973381.1

210. Thymidine transport via diffusion (extracellular to periplasm)
   Thymidine [extracellular space] ⇌ Thymidine [periplasm]
   Genes: WP_045968828.1 or WP_045973381.1

211. Thiamine transport via diffusion (extracellular to periplasm)
   Thiamin [extracellular space] ⇌ Thiamin [periplasm]
   Genes: WP_045968828.1 or WP_045973381.1

212. Phospho-L-threonine transport via diffusion (extracellular to periplasm)
   L-Threonine O-3-phosphate [extracellular space] ⇌ L-Threonine O-3-phosphate [periplasm]
   Genes: WP_045968828.1 or WP_045973381.1

213. L-threonine transport via diffusion (extracellular to periplasm)
   L-Threonine [extracellular space] ⇌ L-Threonine [periplasm]
   Genes: WP_045968828.1 or WP_045973381.1

214. Trimethylamine N-oxide transport via diffusion (extracellular to periplasm)
   Trimethylamine N-oxide [extracellular space] ⇌ Trimethylamine N-oxide [periplasm]
   Genes: WP_045968828.1 or WP_045973381.1

215. Trimethylamine transport via diffusion (extracellular to periplasm)
   Trimethylamine [extracellular space] ⇌ Trimethylamine [periplasm]
   Genes: WP_045968828.1 or WP_045973381.1

216. Trehalose transport via diffusion (extracellular to periplasm)
   Trehalose [extracellular space] ⇌ Trehalose [periplasm]
   Genes: WP_045968828.1 or WP_045973381.1

217. L-tryptophan transport via diffusion (extracellular to periplasm)
   L-Tryptophan [extracellular space] ⇌ L-Tryptophan [periplasm]
   Genes: WP_045968828.1 or WP_045973381.1

218. Thiosulfate transport via diffusion (extracellular to periplasm)
   Thiosulfate [extracellular space] ⇌ Thiosulfate [periplasm]
   Genes: WP_045968828.1 or WP_045970632.1 or WP_045971421.1 or WP_045973381.1

219. Tetracycline transport via diffusion (extracellular to periplasm)
   Tetracycline [extracellular space] ⇌ Tetracycline [periplasm]
   Genes: WP_045968828.1 or WP_045973381.1

220. Tyramine transport via diffusion (extracellular to periplasm)
   Tyramine [extracellular space] ⇌ Tyramine [periplasm]
   Genes: WP_045968828.1 or WP_045973381.1

221. Phopho-L-tyrosine transport via diffusion (extracellular to periplasm)
   Phosphotyrosine [extracellular space] ⇌ Phosphotyrosine [periplasm]
   Genes: WP_045968828.1 or WP_045973381.1

222. L-tyrosine transport via diffusion (extracellular to periplasm)
   L-Tyrosine [extracellular space] ⇌ L-Tyrosine [periplasm]
   Genes: WP_045968828.1 or WP_045973381.1

223. UDP-N-acetyl-D-glucosamine transport via diffusion (extracellular to periplasm)
   UDP-N-acetyl-D-glucosamine [extracellular space] ⇌ UDP-N-acetyl-D-glucosamine [periplasm]
   Genes: WP_045968828.1 or WP_045973381.1

224. UDP-N-acetyl-D-galactosamine transport via diffusion (extracellular to periplasm)
   UDP-N-acetyl-D-galactosamine [extracellular space] ⇌ UDP-N-acetyl-D-galactosamine [periplasm]
   Genes: WP_045968828.1 or WP_045973381.1

225. UDPgalactose transport via diffusion (extracellular to periplasm)
   UDPgalactose [extracellular space] ⇌ UDPgalactose [periplasm]
   Genes: WP_045968828.1 or WP_045973381.1

226. UDP-D-glucuronate transport via diffusion (extracellular to periplasm)
   UDP-D-glucuronate [extracellular space] ⇌ UDP-D-glucuronate [periplasm]
   Genes: WP_045968828.1 or WP_045973381.1

227. UDPglucose transport via diffusion (extracellular to periplasm)
   UDPglucose [extracellular space] ⇌ UDPglucose [periplasm]
   Genes: WP_045968828.1 or WP_045973381.1

228. UMP transport via diffusion (extracellular to periplasm)
   UMP [extracellular space] ⇌ UMP [periplasm]
   Genes: WP_045968828.1 or WP_045973381.1

229. Uracil transport via diffusion (extracellular to periplasm)
   Uracil [extracellular space] ⇌ Uracil [periplasm]
   Genes: WP_045968828.1 or WP_045973381.1

230. Urea transport via diffusion (extracellular to periplasm)
   Urea [extracellular space] ⇌ Urea [periplasm]
   Genes: WP_045968828.1 or WP_045973381.1

231. L-valine transport via diffusion (extracellular to periplasm)
   L-Valine [extracellular space] ⇌ L-Valine [periplasm]
   Genes: WP_045968828.1 or WP_045970632.1 or WP_045971421.1 or WP_045973381.1

232. Xanthine transport via diffusion (extracellular to periplasm)
   Xanthine [extracellular space] ⇌ Xanthine [periplasm]
   Genes: WP_045968828.1 or WP_045973381.1

233. XMP transport via diffusion (extracellular to periplasm)
   Xanthosine 5'-phosphate [extracellular space] ⇌ Xanthosine 5'-phosphate [periplasm]
   Genes: WP_045968828.1 or WP_045973381.1

234. Xanthosine transport via diffusion (extracellular to periplasm)
   Xanthosine [extracellular space] ⇌ Xanthosine [periplasm]
   Genes: WP_045968828.1 or WP_045973381.1

235. D-xylose transport via diffusion (extracellular to periplasm)
   D-Xylose [extracellular space] ⇌ D-Xylose [periplasm]
   Genes: WP_045968828.1 or WP_045973381.1

236. Zinc (Zn+2) transport via diffusion (extracellular to periplasm)
   Zinc [extracellular space] ⇌ Zinc [periplasm]
   Genes: WP_045968828.1 or WP_045970632.1 or WP_045971421.1 or WP_045973381.1